FMN biosynthesis in Tessaracoccus lapidicaptus

Class: Cofactor biosynthesis. Proteins placed by automatic annotation (unreviewed entries).

Sub-pathway: FMN from riboflavin (ATP route)
Step 1 of 1: riboflavin kinase (EC 2.7.1.26); FAD synthase (EC 2.7.7.2). Genes: BCR15_07500 (A0A1C0AKF9)
  riboflavin + ATP = FMN + ADP + H(+) [RHEA:14357]
  FMN + ATP + H(+) = FAD + diphosphate [RHEA:17237]
